Organism: Vitis vinifera
Source: GrapeCyc enzyme list, placed on PMN pathways by enzyme name (computationally predicted pathway/genome database)

Reactions in order:
1. S-adenosyl-L-methionine + O-phosphoethanolamine => H+ + S-adenosyl-L-homocysteine + N-methylethanolamine phosphate (EC 2.1.1.103)
   enzyme: phosphoethanolamine N-methyltransferase, encoded by Vitvi14g01668, Vitvi17g00213, Vitvi08g01679, Vitvi08g04092, Vitvi13g00348, Vitvi05g00759, Vitvi01g00441, Vitvi01g00443, Vitvi07g00621, Vitvi18g00213
2. S-adenosyl-L-methionine + N-methylethanolamine phosphate => H+ + N-dimethylethanolamine phosphate + S-adenosyl-L-homocysteine (EC 2.1.1.103)
   no enzyme is linked to this step in the database
3. S-adenosyl-L-methionine + N-dimethylethanolamine phosphate => H+ + phosphocholine + S-adenosyl-L-homocysteine (EC 2.1.1.103)
   no enzyme is linked to this step in the database
4. H+ + phosphocholine + CTP => CDP-choline + diphosphate (EC 2.7.7.15)
   enzyme: CTP:phosphocholine cytidylyltransferase, encoded by Vitvi03g01259, Vitvi01g00106
5. a 1,2-diacyl-sn-glycerol + CDP-choline => a phosphatidylcholine + CMP + H+ (EC 2.7.8.2)
   enzyme: diacylglycerol cholinephosphotransferase, encoded by Vitvi01g01346, Vitvi09g00618

Genes (14): Vitvi14g01668, Vitvi17g00213, Vitvi08g01679, Vitvi08g04092, Vitvi13g00348, Vitvi05g00759, Vitvi01g00441, Vitvi01g00443, Vitvi07g00621, Vitvi18g00213, Vitvi03g01259, Vitvi01g00106, Vitvi01g01346, Vitvi09g00618

Pathway name: phosphatidylcholine biosynthesis II

Identifier: PWY4FS-2
Pathway class: Phosphatidylcholine Biosynthesis
Evidence in the reference record: experimental
References: PMID 11115895, 16666464, 16666397, 7998981

Summary (from the reference record of this pathway):
Phosphatidylcholine is one of the major constituents of membrane phospholipids (see superpathway of phospholipid biosynthesis II (plants)). The phosphatidylcholine biosynthetic pathways vary among different organisms. There are at least four alternative routes have been reported in plants. Two additional routes were reported in animals[PMID 438165] and bacteria[PMID 10858449]. 1) The Kennedy pathway (phosphatidylcholine biosynthesis I) depends on choline kinase and on the availability of choline. 2) The second pathway (depicted here) depends on three consecutive N-methylation steps that are carried out on phospho-bases, phosphoethanolamine, phospho-N-methylethanolamine, and phospho-N-dimethylethanolamine. 3) The third pathway (phosphatidylcholine biosynthesis III) depends on an initial N-methylation with phospho-base phosphoethanolamine, and followed by two downstream N-methylations on phosphatidyl-bases, phosphatidyl-N-methylethanolamine and phosphatidyl-N-dimethylethanolamine. In plants, phosphatidyl-N-methylethanolamine is believed to be derived from CDP-methylethanolamine, whereas in animals, it is a direct methylation product from phosphatidylethanolamine[PMID 438165]. 4) The forth pathway (phosphatidylcholine biosynthesis IV) depends on two N-methylations with phospho-base phosphoethanolamine and phospho-N-methylethanolamine, followed by a downstream N-methylation on phosphatidyl-base phosphatidyl-N-dimethylethanolamine. Radio tracer experiments with crude cell extracts suggested such a pathway in Lemna and carrot[PMID 16666464], but not in soybean. An Arabidopsis gene (AtNMT1) was isolated through functional complementation of a yeast mutant deficient in phosphatidylcholine. Assay of the AtNMT1 recombinant enzyme indicated that it catalyzes three sequential methylations of phosphoethanolamine to form phosphocholine[PMID 11115895].
